Organism: Thomasclavelia ramosa DSM 1402. Proteins placed by automatic annotation (unreviewed entries).

Sub-pathway: AMP from IMP
Step 1 of 2: adenylosuccinate synthase (EC 6.3.4.4). Genes: purA (CLORAM_01962, B0N5P8)
  IMP + L-aspartate + GTP = N(6)-(1,2-dicarboxyethyl)-AMP + GDP + phosphate + 2 H(+) [RHEA:15753]
Step 2 of 2: adenylosuccinate lyase (EC 4.3.2.2). Genes: purB (CLORAM_01927, B0N5L3)
  (2S)-2-[5-amino-1-(5-phospho-beta-D-ribosyl)imidazole-4-carboxamido]succinate = 5-amino-1-(5-phospho-beta-D-ribosyl)imidazole-4-carboxamide + fumarate [RHEA:23920]
  N(6)-(1,2-dicarboxyethyl)-AMP = fumarate + AMP [RHEA:16853]

Pathway: AMP biosynthesis via de novo pathway (purine metabolism) in Thomasclavelia ramosa DSM 1402.
